Transport in Paraburkholderia fungorum (part 3 of 3)
Subsystem of Paraburkholderia_fungorum_MAG_07__testmultiplegenomes_RAST_fbamodel_SEED_model (TheMEMOLab/SalmonMicrobialGenomeAtlas_SMGA), a genome-scale metabolic model of Paraburkholderia fungorum. It holds 169 reactions and 384 genes.
The model file names no subsystems; reactions are grouped by the subsystem or pathway that their identifiers have in BiGG, VMH, KEGG or MetaCyc, so a group may be only a fragment of its pathway.

- H+ [extracellular_0] + D-Malate [extracellular_0] <=> H+ [cytosol_0] + D-Malate [cytosol_0]. D-malate transport in via proton symport, encoded by Paraburkholderia_fungorum_MAG_07__testmultiplegenomes.RAST.CDS.7350 or Paraburkholderia_fungorum_MAG_07__testmultiplegenomes.RAST.CDS.5826 or Paraburkholderia_fungorum_MAG_07__testmultiplegenomes.RAST.CDS.3639.
- H2O [cytosol_0] + ATP [cytosol_0] + L-Cysteate [extracellular_0] => ADP [cytosol_0] + Phosphate [cytosol_0] + H+ [cytosol_0] + L-Cysteate [cytosol_0]. cysteate transport via ABC system, encoded by Paraburkholderia_fungorum_MAG_07__testmultiplegenomes.RAST.CDS.1716 and (Paraburkholderia_fungorum_MAG_07__testmultiplegenomes.RAST.CDS.1718 or Paraburkholderia_fungorum_MAG_07__testmultiplegenomes.RAST.CDS.1717 or Paraburkholderia_fungorum_MAG_07__testmultiplegenomes.RAST.CDS.8030 or Paraburkholderia_fungorum_MAG_07__testmultiplegenomes.RAST.CDS.4895).
- H2O [cytosol_0] + ATP [cytosol_0] + Carnitine [extracellular_0] => ADP [cytosol_0] + Phosphate [cytosol_0] + H+ [cytosol_0] + Carnitine [cytosol_0]. Carnitine-ABC transport, encoded by Paraburkholderia_fungorum_MAG_07__testmultiplegenomes.RAST.CDS.1150 or Paraburkholderia_fungorum_MAG_07__testmultiplegenomes.RAST.CDS.2527.
- H2O [cytosol_0] + ATP [cytosol_0] + MOPS [extracellular_0] => ADP [cytosol_0] + Phosphate [cytosol_0] + H+ [cytosol_0] + MOPS [cytosol_0]. MOPS transport via ABC system, encoded by (Paraburkholderia_fungorum_MAG_07__testmultiplegenomes.RAST.CDS.1717 or Paraburkholderia_fungorum_MAG_07__testmultiplegenomes.RAST.CDS.8030 or Paraburkholderia_fungorum_MAG_07__testmultiplegenomes.RAST.CDS.4895 or Paraburkholderia_fungorum_MAG_07__testmultiplegenomes.RAST.CDS.1718) and Paraburkholderia_fungorum_MAG_07__testmultiplegenomes.RAST.CDS.1716.
- H2O [cytosol_0] + ATP [cytosol_0] + D-Ribose [extracellular_0] => ADP [cytosol_0] + Phosphate [cytosol_0] + H+ [cytosol_0] + D-Ribose [cytosol_0]. monosaccharide transporting ATPase (EC 3.6.3.17), encoded by Paraburkholderia_fungorum_MAG_07__testmultiplegenomes.RAST.CDS.9169 or (Paraburkholderia_fungorum_MAG_07__testmultiplegenomes.RAST.CDS.1844 or Paraburkholderia_fungorum_MAG_07__testmultiplegenomes.RAST.CDS.9167) or Paraburkholderia_fungorum_MAG_07__testmultiplegenomes.RAST.CDS.9168.
- H+ [extracellular_0] + HYXN [extracellular_0] <=> H+ [cytosol_0] + HYXN [cytosol_0]. Hypoxanthine ion-coupled transport, encoded by Paraburkholderia_fungorum_MAG_07__testmultiplegenomes.RAST.CDS.9062.
- H2O [cytosol_0] + ATP [cytosol_0] + Sulfoacetate [extracellular_0] => ADP [cytosol_0] + Phosphate [cytosol_0] + H+ [cytosol_0] + Sulfoacetate [cytosol_0]. sulfoacetate transport via ABC system, encoded by Paraburkholderia_fungorum_MAG_07__testmultiplegenomes.RAST.CDS.7154 or ((Paraburkholderia_fungorum_MAG_07__testmultiplegenomes.RAST.CDS.1718 or Paraburkholderia_fungorum_MAG_07__testmultiplegenomes.RAST.CDS.8030 or Paraburkholderia_fungorum_MAG_07__testmultiplegenomes.RAST.CDS.1717 or Paraburkholderia_fungorum_MAG_07__testmultiplegenomes.RAST.CDS.4895) and Paraburkholderia_fungorum_MAG_07__testmultiplegenomes.RAST.CDS.1716) or Paraburkholderia_fungorum_MAG_07__testmultiplegenomes.RAST.CDS.1457 or Paraburkholderia_fungorum_MAG_07__testmultiplegenomes.RAST.CDS.1456.
- H2O [cytosol_0] + ATP [cytosol_0] + H2S2O3 [extracellular_0] => ADP [cytosol_0] + Phosphate [cytosol_0] + H+ [cytosol_0] + H2S2O3 [cytosol_0]. thiosulfate transport via ABC system (EC 3.6.3.25, 7.3.2.d), encoded by (Paraburkholderia_fungorum_MAG_07__testmultiplegenomes.RAST.CDS.5828 or Paraburkholderia_fungorum_MAG_07__testmultiplegenomes.RAST.CDS.8092) or (Paraburkholderia_fungorum_MAG_07__testmultiplegenomes.RAST.CDS.8095 or Paraburkholderia_fungorum_MAG_07__testmultiplegenomes.RAST.CDS.3092).
- H2O [cytosol_0] + ATP [cytosol_0] + Maltohexaose [extracellular_0] => ADP [cytosol_0] + Phosphate [cytosol_0] + H+ [cytosol_0] + Maltohexaose [cytosol_0]. maltohexaose transport via ABC system (periplasm), encoded by (Paraburkholderia_fungorum_MAG_07__testmultiplegenomes.RAST.CDS.5633 or Paraburkholderia_fungorum_MAG_07__testmultiplegenomes.RAST.CDS.9154) or Paraburkholderia_fungorum_MAG_07__testmultiplegenomes.RAST.CDS.5630.
- H+ [extracellular_0] + Cyanate [extracellular_0] <=> H+ [cytosol_0] + Cyanate [cytosol_0]. Cyanate transport via proton symport (periplasm), encoded by Paraburkholderia_fungorum_MAG_07__testmultiplegenomes.RAST.CDS.3959.
- H+ [extracellular_0] + L-Tyrosine [extracellular_0] <=> H+ [cytosol_0] + L-Tyrosine [cytosol_0]. TYRt6 (EC 2.A.3.1.-), encoded by Paraburkholderia_fungorum_MAG_07__testmultiplegenomes.RAST.CDS.7079.
- H2O [cytosol_0] + ATP [cytosol_0] + L-Isoleucine [extracellular_0] => ADP [cytosol_0] + Phosphate [cytosol_0] + H+ [cytosol_0] + L-Isoleucine [cytosol_0]. nonpolar amino acid transporting ATPase (EC 3.6.3.22), encoded by (Paraburkholderia_fungorum_MAG_07__testmultiplegenomes.RAST.CDS.7057 or Paraburkholderia_fungorum_MAG_07__testmultiplegenomes.RAST.CDS.3745) or (Paraburkholderia_fungorum_MAG_07__testmultiplegenomes.RAST.CDS.7058 or Paraburkholderia_fungorum_MAG_07__testmultiplegenomes.RAST.CDS.8689) or (Paraburkholderia_fungorum_MAG_07__testmultiplegenomes.RAST.CDS.2458 or Paraburkholderia_fungorum_MAG_07__testmultiplegenomes.RAST.CDS.8687) or (Paraburkholderia_fungorum_MAG_07__testmultiplegenomes.RAST.CDS.3746 or Paraburkholderia_fungorum_MAG_07__testmultiplegenomes.RAST.CDS.7056) or (Paraburkholderia_fungorum_MAG_07__testmultiplegenomes.RAST.CDS.7059 or Paraburkholderia_fungorum_MAG_07__testmultiplegenomes.RAST.CDS.8690 or Paraburkholderia_fungorum_MAG_07__testmultiplegenomes.RAST.CDS.4121 or Paraburkholderia_fungorum_MAG_07__testmultiplegenomes.RAST.CDS.4724 or Paraburkholderia_fungorum_MAG_07__testmultiplegenomes.RAST.CDS.3744).
- H+ [extracellular_0] + L-Isoleucine [extracellular_0] <=> L-Isoleucine [cytosol_0] + H+ [cytosol_0]. Branched chain amino acid:H+ symporter (Isoleucine), encoded by unknown gene.
- H2O [cytosol_0] + ATP [cytosol_0] + Vitamin B12 [extracellular_0] => ADP [cytosol_0] + Phosphate [cytosol_0] + H+ [cytosol_0] + Vitamin B12 [cytosol_0]. Vitamin ABC transport, encoded by Paraburkholderia_fungorum_MAG_07__testmultiplegenomes.RAST.CDS.8900 or Paraburkholderia_fungorum_MAG_07__testmultiplegenomes.RAST.CDS.8894.
- H+ [extracellular_0] + Choline [extracellular_0] <=> H+ [cytosol_0] + Choline [cytosol_0]. choline transport via proton symport (periplasm), encoded by Paraburkholderia_fungorum_MAG_07__testmultiplegenomes.RAST.CDS.7310.
- H2O [cytosol_0] + ATP [cytosol_0] + methanesulfonate [extracellular_0] => ADP [cytosol_0] + Phosphate [cytosol_0] + H+ [cytosol_0] + methanesulfonate [cytosol_0]. methanesulfonate transport via ABC system, encoded by Paraburkholderia_fungorum_MAG_07__testmultiplegenomes.RAST.CDS.7154 or (Paraburkholderia_fungorum_MAG_07__testmultiplegenomes.RAST.CDS.1716 and (Paraburkholderia_fungorum_MAG_07__testmultiplegenomes.RAST.CDS.1717 or Paraburkholderia_fungorum_MAG_07__testmultiplegenomes.RAST.CDS.8030 or Paraburkholderia_fungorum_MAG_07__testmultiplegenomes.RAST.CDS.4895 or Paraburkholderia_fungorum_MAG_07__testmultiplegenomes.RAST.CDS.1718)) or Paraburkholderia_fungorum_MAG_07__testmultiplegenomes.RAST.CDS.1457 or Paraburkholderia_fungorum_MAG_07__testmultiplegenomes.RAST.CDS.1456.
- H+ [extracellular_0] + Uracil [extracellular_0] <=> H+ [cytosol_0] + Uracil [cytosol_0]. Uracil permease (EC 2.A.40.-.-), encoded by (Paraburkholderia_fungorum_MAG_07__testmultiplegenomes.RAST.CDS.2009 or Paraburkholderia_fungorum_MAG_07__testmultiplegenomes.RAST.CDS.4676 or Paraburkholderia_fungorum_MAG_07__testmultiplegenomes.RAST.CDS.4328 or Paraburkholderia_fungorum_MAG_07__testmultiplegenomes.RAST.CDS.2424 or Paraburkholderia_fungorum_MAG_07__testmultiplegenomes.RAST.CDS.1175 or Paraburkholderia_fungorum_MAG_07__testmultiplegenomes.RAST.CDS.7306 or Paraburkholderia_fungorum_MAG_07__testmultiplegenomes.RAST.CDS.4652) or Paraburkholderia_fungorum_MAG_07__testmultiplegenomes.RAST.CDS.3128.
- H2O [cytosol_0] + ATP [cytosol_0] + L-Glutamine [extracellular_0] => ADP [cytosol_0] + Phosphate [cytosol_0] + L-Glutamine [cytosol_0] + H+ [cytosol_0]. ATP phosphohydrolase polar amino acid importing (EC 3.6.3.21, 7.4.2.1), encoded by Paraburkholderia_fungorum_MAG_07__testmultiplegenomes.RAST.CDS.7812 or (Paraburkholderia_fungorum_MAG_07__testmultiplegenomes.RAST.CDS.978 or Paraburkholderia_fungorum_MAG_07__testmultiplegenomes.RAST.CDS.7810) or Paraburkholderia_fungorum_MAG_07__testmultiplegenomes.RAST.CDS.7811.
- H+ [extracellular_0] + L-Glutamine [extracellular_0] <=> H+ [cytosol_0] + L-Glutamine [cytosol_0]. L-glutamine reversible transport via proton symport, encoded by unknown gene.
- H2O [cytosol_0] + ATP [cytosol_0] + L-Valine [extracellular_0] => ADP [cytosol_0] + Phosphate [cytosol_0] + H+ [cytosol_0] + L-Valine [cytosol_0]. nonpolar amino acid transporting ATPase (EC 3.6.3.22), encoded by (Paraburkholderia_fungorum_MAG_07__testmultiplegenomes.RAST.CDS.3745 or Paraburkholderia_fungorum_MAG_07__testmultiplegenomes.RAST.CDS.7057) or (Paraburkholderia_fungorum_MAG_07__testmultiplegenomes.RAST.CDS.7058 or Paraburkholderia_fungorum_MAG_07__testmultiplegenomes.RAST.CDS.8689) or (Paraburkholderia_fungorum_MAG_07__testmultiplegenomes.RAST.CDS.2458 or Paraburkholderia_fungorum_MAG_07__testmultiplegenomes.RAST.CDS.8687) or (Paraburkholderia_fungorum_MAG_07__testmultiplegenomes.RAST.CDS.7056 or Paraburkholderia_fungorum_MAG_07__testmultiplegenomes.RAST.CDS.3746) or (Paraburkholderia_fungorum_MAG_07__testmultiplegenomes.RAST.CDS.8690 or Paraburkholderia_fungorum_MAG_07__testmultiplegenomes.RAST.CDS.7059 or Paraburkholderia_fungorum_MAG_07__testmultiplegenomes.RAST.CDS.4121 or Paraburkholderia_fungorum_MAG_07__testmultiplegenomes.RAST.CDS.4724 or Paraburkholderia_fungorum_MAG_07__testmultiplegenomes.RAST.CDS.3744).
- L-Valine [extracellular_0] + H+ [extracellular_0] <=> H+ [cytosol_0] + L-Valine [cytosol_0]. L-valine transport in via proton symport, encoded by unknown gene.
- Methanol [extracellular_0] <=> Methanol [cytosol_0]. Methanol diffusion, encoded by unknown gene.
- K+ [cytosol_0] => K+ [extracellular_0]. Potassium uptake (EC 1.A.1.-.-), encoded by Paraburkholderia_fungorum_MAG_07__testmultiplegenomes.RAST.CDS.4838 or Paraburkholderia_fungorum_MAG_07__testmultiplegenomes.RAST.CDS.7044 or Paraburkholderia_fungorum_MAG_07__testmultiplegenomes.RAST.CDS.1691.
- H+ [extracellular_0] + Thymine [extracellular_0] <=> H+ [cytosol_0] + Thymine [cytosol_0]. thymine transport in/out via proton symport, encoded by Paraburkholderia_fungorum_MAG_07__testmultiplegenomes.RAST.CDS.3128.
- L-Phenylalanine [extracellular_0] + H+ [extracellular_0] <=> L-Phenylalanine [cytosol_0] + H+ [cytosol_0]. PHEt6 (EC 2.A.3.1.-), encoded by Paraburkholderia_fungorum_MAG_07__testmultiplegenomes.RAST.CDS.7079.
- H+ [extracellular_0] + Shikimate [extracellular_0] <=> H+ [cytosol_0] + Shikimate [cytosol_0]. shikimate transport in via proton symport (periplasm), encoded by Paraburkholderia_fungorum_MAG_07__testmultiplegenomes.RAST.CDS.8471.
- H2O [cytosol_0] + ATP [cytosol_0] + L-Cystine [extracellular_0] <=> ADP [cytosol_0] + Phosphate [cytosol_0] + H+ [cytosol_0] + L-Cystine [cytosol_0]. L-cystine transport via ABC system (EC 3.A.1.3.-), encoded by Paraburkholderia_fungorum_MAG_07__testmultiplegenomes.RAST.CDS.4333 or Paraburkholderia_fungorum_MAG_07__testmultiplegenomes.RAST.CDS.4332 or Paraburkholderia_fungorum_MAG_07__testmultiplegenomes.RAST.CDS.4331.
- H2O [cytosol_0] + ATP [cytosol_0] + GSH [extracellular_0] => ADP [cytosol_0] + Phosphate [cytosol_0] + GSH [cytosol_0] + H+ [cytosol_0]. Reduced glutathione via ABC system (periplasm) (EC 7.4.2.i), encoded by Paraburkholderia_fungorum_MAG_07__testmultiplegenomes.RAST.CDS.7073 or Paraburkholderia_fungorum_MAG_07__testmultiplegenomes.RAST.CDS.7074 or Paraburkholderia_fungorum_MAG_07__testmultiplegenomes.RAST.CDS.7071 or Paraburkholderia_fungorum_MAG_07__testmultiplegenomes.RAST.CDS.7072.
- H2O [cytosol_0] + ATP [cytosol_0] + Ciliatine [extracellular_0] => ADP [cytosol_0] + Phosphate [cytosol_0] + H+ [cytosol_0] + Ciliatine [cytosol_0]. 2-Aminoethylphosphonate transport via ABC system, encoded by Paraburkholderia_fungorum_MAG_07__testmultiplegenomes.RAST.CDS.3719 or Paraburkholderia_fungorum_MAG_07__testmultiplegenomes.RAST.CDS.3717 or Paraburkholderia_fungorum_MAG_07__testmultiplegenomes.RAST.CDS.5712 or (Paraburkholderia_fungorum_MAG_07__testmultiplegenomes.RAST.CDS.5711 or Paraburkholderia_fungorum_MAG_07__testmultiplegenomes.RAST.CDS.3718) or Paraburkholderia_fungorum_MAG_07__testmultiplegenomes.RAST.CDS.5715 or Paraburkholderia_fungorum_MAG_07__testmultiplegenomes.RAST.CDS.3720.
- H2O [cytosol_0] + ATP [cytosol_0] + Calomide [extracellular_0] => ADP [cytosol_0] + Phosphate [cytosol_0] + H+ [cytosol_0] + Calomide [cytosol_0]. Adenosylcobalamin transport via ABC system (periplasm) (EC 3.6.3.33), encoded by Paraburkholderia_fungorum_MAG_07__testmultiplegenomes.RAST.CDS.8900 or Paraburkholderia_fungorum_MAG_07__testmultiplegenomes.RAST.CDS.8894.
- H2O [cytosol_0] + ATP [cytosol_0] + Ala-Ala [extracellular_0] => ADP [cytosol_0] + Phosphate [cytosol_0] + H+ [cytosol_0] + Ala-Ala [cytosol_0]. D-alanyl-D-alanine (DalaDala) transport via ABC system (periplasm) (EC 3.6.3.23), encoded by Paraburkholderia_fungorum_MAG_07__testmultiplegenomes.RAST.CDS.2899 or Paraburkholderia_fungorum_MAG_07__testmultiplegenomes.RAST.CDS.2901 or (Paraburkholderia_fungorum_MAG_07__testmultiplegenomes.RAST.CDS.2897 or Paraburkholderia_fungorum_MAG_07__testmultiplegenomes.RAST.CDS.2896) or (Paraburkholderia_fungorum_MAG_07__testmultiplegenomes.RAST.CDS.1730 or Paraburkholderia_fungorum_MAG_07__testmultiplegenomes.RAST.CDS.2898) or (Paraburkholderia_fungorum_MAG_07__testmultiplegenomes.RAST.CDS.2900 or Paraburkholderia_fungorum_MAG_07__testmultiplegenomes.RAST.CDS.1728).
- Formate [cytosol_0] + Oxalate [extracellular_0] <=> Formate [extracellular_0] + Oxalate [cytosol_0]. TRANS-RXN-213.ce, encoded by Paraburkholderia_fungorum_MAG_07__testmultiplegenomes.RAST.CDS.7765 or Paraburkholderia_fungorum_MAG_07__testmultiplegenomes.RAST.CDS.8481.
- H+ [extracellular_0] + Riboflavin [extracellular_0] <=> H+ [cytosol_0] + Riboflavin [cytosol_0]. riboflavin transport in via proton symport, encoded by unknown gene.
- Folate [extracellular_0] + H+ [extracellular_0] <=> H+ [cytosol_0] + Folate [cytosol_0]. folate transport via proton simport, encoded by unknown gene.
- Pyridoxal [extracellular_0] <=> Pyridoxal [cytosol_0]. Pyridoxal transport, encoded by unknown gene.
- H+ [extracellular_0] + L-Asparagine [extracellular_0] <=> L-Asparagine [cytosol_0] + H+ [cytosol_0]. L-asparagine transport in via proton symport, encoded by unknown gene.
- BIOT [extracellular_0] + H+ [extracellular_0] <=> H+ [cytosol_0] + BIOT [cytosol_0]. Biotin uptake, encoded by unknown gene.
- L-Arginine [extracellular_0] + H+ [extracellular_0] <=> H+ [cytosol_0] + L-Arginine [cytosol_0]. ARGt2, encoded by unknown gene.
- H+ [extracellular_0] + S-Adenosyl-L-methionine [extracellular_0] <=> S-Adenosyl-L-methionine [cytosol_0] + H+ [cytosol_0]. S adenosylmethionine permease SAM3, encoded by unknown gene.
- H+ [extracellular_0] + L-Cysteine [extracellular_0] <=> H+ [cytosol_0] + L-Cysteine [cytosol_0]. L-cysteine reversible transport via proton symport, encoded by unknown gene.
- Niacin [extracellular_0] <=> Niacin [cytosol_0]. Nicotinate transport Plasma membrane, encoded by unknown gene.
- Glycine [extracellular_0] + H+ [extracellular_0] <=> H+ [cytosol_0] + Glycine [cytosol_0]. glycine transport in/out via proton symport (EC 2.A.3.1.-), encoded by unknown gene.
- L-Threonine [extracellular_0] + H+ [extracellular_0] <=> H+ [cytosol_0] + L-Threonine [cytosol_0]. THRt2, encoded by unknown gene.
- PAN [extracellular_0] + H+ [extracellular_0] <=> H+ [cytosol_0] + PAN [cytosol_0]. Pantothenate reversible transport via proton symport, encoded by unknown gene.
- L-Serine [extracellular_0] + H+ [extracellular_0] <=> L-Serine [cytosol_0] + H+ [cytosol_0]. SERt2 (EC 2.A.42.-.-), encoded by unknown gene.
- H+ [extracellular_0] + L-Alanine [extracellular_0] <=> L-Alanine [cytosol_0] + H+ [cytosol_0]. L-alanine transport in via proton symport, encoded by unknown gene.
- Heme [extracellular_0] + ATP [cytosol_0] + H2O [cytosol_0] <=> ADP [cytosol_0] + H+ [cytosol_0] + Heme [cytosol_0] + Phosphate [cytosol_0]. Heme transport via ABC system, encoded by unknown gene.
- Deoxyadenosine [extracellular_0] + H+ [extracellular_0] => H+ [cytosol_0] + Deoxyadenosine [cytosol_0]. Transport of deoxyadenosine extracellular, encoded by unknown gene.
- 1,2-Diacyl-sn-glycerol dioctadecanoyl [extracellular_0] => 1,2-Diacyl-sn-glycerol dioctadecanoyl [cytosol_0]. 1,2 diacylglycerol transport via flipping (periplasm to cytoplasm, n-C18:0), encoded by unknown gene.
- H2O [cytosol_0] + ATP [cytosol_0] + Cu2+ [cytosol_0] => ADP [cytosol_0] + Phosphate [cytosol_0] + Cu2+ [extracellular_0] + H+ [cytosol_0]. Copper transporting ATPase (EC 3.6.3.-, 3.6.3.4, 3.A.3.-.-), encoded by Paraburkholderia_fungorum_MAG_07__testmultiplegenomes.RAST.CDS.7647 or Paraburkholderia_fungorum_MAG_07__testmultiplegenomes.RAST.CDS.453 or Paraburkholderia_fungorum_MAG_07__testmultiplegenomes.RAST.CDS.4781 or Paraburkholderia_fungorum_MAG_07__testmultiplegenomes.RAST.CDS.7817 or Paraburkholderia_fungorum_MAG_07__testmultiplegenomes.RAST.CDS.4782 or Paraburkholderia_fungorum_MAG_07__testmultiplegenomes.RAST.CDS.5295 or Paraburkholderia_fungorum_MAG_07__testmultiplegenomes.RAST.CDS.7652 or Paraburkholderia_fungorum_MAG_07__testmultiplegenomes.RAST.CDS.3999 or Paraburkholderia_fungorum_MAG_07__testmultiplegenomes.RAST.CDS.9419.
- H2O [cytosol_0] + ATP [cytosol_0] + Cu2+ [extracellular_0] => ADP [cytosol_0] + Phosphate [cytosol_0] + Cu2+ [cytosol_0] + H+ [cytosol_0]. Copper transport via ABC system, encoded by Paraburkholderia_fungorum_MAG_07__testmultiplegenomes.RAST.CDS.9419 or Paraburkholderia_fungorum_MAG_07__testmultiplegenomes.RAST.CDS.4782 or Paraburkholderia_fungorum_MAG_07__testmultiplegenomes.RAST.CDS.5295 or Paraburkholderia_fungorum_MAG_07__testmultiplegenomes.RAST.CDS.3999 or Paraburkholderia_fungorum_MAG_07__testmultiplegenomes.RAST.CDS.7652 or Paraburkholderia_fungorum_MAG_07__testmultiplegenomes.RAST.CDS.7817 or Paraburkholderia_fungorum_MAG_07__testmultiplegenomes.RAST.CDS.4781 or Paraburkholderia_fungorum_MAG_07__testmultiplegenomes.RAST.CDS.453 or Paraburkholderia_fungorum_MAG_07__testmultiplegenomes.RAST.CDS.7647.
- L-Glutamate [extracellular_0] + Na+ [extracellular_0] <=> L-Glutamate [cytosol_0] + Na+ [cytosol_0]. Na plus glutamate symport, encoded by Paraburkholderia_fungorum_MAG_07__testmultiplegenomes.RAST.CDS.989.
- L-Glutamate [cytosol_0] + H+ [cytosol_0] => H+ [extracellular_0] + L-Glutamate [extracellular_0]. GLUt2, encoded by unknown gene.
- H2O [cytosol_0] + ATP [cytosol_0] + L-Glutamate [extracellular_0] => ADP [cytosol_0] + Phosphate [cytosol_0] + L-Glutamate [cytosol_0] + H+ [cytosol_0]. ATP phosphohydrolase polar amino acid importing (EC 3.6.3.21), encoded by (Paraburkholderia_fungorum_MAG_07__testmultiplegenomes.RAST.CDS.6338 or Paraburkholderia_fungorum_MAG_07__testmultiplegenomes.RAST.CDS.5651) or (Paraburkholderia_fungorum_MAG_07__testmultiplegenomes.RAST.CDS.6336 or Paraburkholderia_fungorum_MAG_07__testmultiplegenomes.RAST.CDS.5649) or Paraburkholderia_fungorum_MAG_07__testmultiplegenomes.RAST.CDS.6337 or (Paraburkholderia_fungorum_MAG_07__testmultiplegenomes.RAST.CDS.6335 or Paraburkholderia_fungorum_MAG_07__testmultiplegenomes.RAST.CDS.6621).
- H2O [cytosol_0] + ATP [cytosol_0] + Zn2+ [extracellular_0] => ADP [cytosol_0] + Phosphate [cytosol_0] + Zn2+ [cytosol_0] + H+ [cytosol_0]. zinc transport via ABC system (EC 3.A.1.15.-, 7.2.2.s), encoded by (Paraburkholderia_fungorum_MAG_07__testmultiplegenomes.RAST.CDS.3320 or Paraburkholderia_fungorum_MAG_07__testmultiplegenomes.RAST.CDS.8364) or (Paraburkholderia_fungorum_MAG_07__testmultiplegenomes.RAST.CDS.8366 or Paraburkholderia_fungorum_MAG_07__testmultiplegenomes.RAST.CDS.8367) or (Paraburkholderia_fungorum_MAG_07__testmultiplegenomes.RAST.CDS.3319 or Paraburkholderia_fungorum_MAG_07__testmultiplegenomes.RAST.CDS.8365).
- Zn2+ [cytosol_0] + H+ [extracellular_0] + K+ [extracellular_0] <=> Zn2+ [extracellular_0] + H+ [cytosol_0] + K+ [cytosol_0]. ZN2t4, encoded by Paraburkholderia_fungorum_MAG_07__testmultiplegenomes.RAST.CDS.3150 or Paraburkholderia_fungorum_MAG_07__testmultiplegenomes.RAST.CDS.2988 or Paraburkholderia_fungorum_MAG_07__testmultiplegenomes.RAST.CDS.7699 or Paraburkholderia_fungorum_MAG_07__testmultiplegenomes.RAST.CDS.6576 or Paraburkholderia_fungorum_MAG_07__testmultiplegenomes.RAST.CDS.9286 or Paraburkholderia_fungorum_MAG_07__testmultiplegenomes.RAST.CDS.7698 or Paraburkholderia_fungorum_MAG_07__testmultiplegenomes.RAST.CDS.7323 or Paraburkholderia_fungorum_MAG_07__testmultiplegenomes.RAST.CDS.6816 or Paraburkholderia_fungorum_MAG_07__testmultiplegenomes.RAST.CDS.2291.
- H2O [cytosol_0] + ATP [cytosol_0] + Spermidine [extracellular_0] => ADP [cytosol_0] + Phosphate [cytosol_0] + H+ [cytosol_0] + Spermidine [cytosol_0]. spermidine transport via ABC system (EC 3.6.3.31), encoded by (Paraburkholderia_fungorum_MAG_07__testmultiplegenomes.RAST.CDS.1980 and Paraburkholderia_fungorum_MAG_07__testmultiplegenomes.RAST.CDS.1981 and Paraburkholderia_fungorum_MAG_07__testmultiplegenomes.RAST.CDS.822 and Paraburkholderia_fungorum_MAG_07__testmultiplegenomes.RAST.CDS.1982) or Paraburkholderia_fungorum_MAG_07__testmultiplegenomes.RAST.CDS.9428 or Paraburkholderia_fungorum_MAG_07__testmultiplegenomes.RAST.CDS.9425 or (Paraburkholderia_fungorum_MAG_07__testmultiplegenomes.RAST.CDS.9424 or Paraburkholderia_fungorum_MAG_07__testmultiplegenomes.RAST.CDS.824) or Paraburkholderia_fungorum_MAG_07__testmultiplegenomes.RAST.CDS.9427.
- Spermidine [cytosol_0] + H+ [extracellular_0] <=> Spermidine [extracellular_0] + H+ [cytosol_0]. spermidine transport in via proton antiport, encoded by unknown gene.
- H2O [cytosol_0] + ATP [cytosol_0] + L-Lysine [extracellular_0] => ADP [cytosol_0] + Phosphate [cytosol_0] + L-Lysine [cytosol_0] + H+ [cytosol_0]. ATP phosphohydrolase polar amino acid importing (EC 3.6.3.21), encoded by (Paraburkholderia_fungorum_MAG_07__testmultiplegenomes.RAST.CDS.616 or Paraburkholderia_fungorum_MAG_07__testmultiplegenomes.RAST.CDS.1289 or Paraburkholderia_fungorum_MAG_07__testmultiplegenomes.RAST.CDS.8624) or Paraburkholderia_fungorum_MAG_07__testmultiplegenomes.RAST.CDS.8623 or (Paraburkholderia_fungorum_MAG_07__testmultiplegenomes.RAST.CDS.614 or Paraburkholderia_fungorum_MAG_07__testmultiplegenomes.RAST.CDS.1291 or Paraburkholderia_fungorum_MAG_07__testmultiplegenomes.RAST.CDS.8626) or (Paraburkholderia_fungorum_MAG_07__testmultiplegenomes.RAST.CDS.8625 or Paraburkholderia_fungorum_MAG_07__testmultiplegenomes.RAST.CDS.615 or Paraburkholderia_fungorum_MAG_07__testmultiplegenomes.RAST.CDS.1290).
- L-Lysine [cytosol_0] + H+ [extracellular_0] <=> L-Lysine [extracellular_0] + H+ [cytosol_0]. L lysine transport out via proton antiport reversible, encoded by Paraburkholderia_fungorum_MAG_07__testmultiplegenomes.RAST.CDS.646 or Paraburkholderia_fungorum_MAG_07__testmultiplegenomes.RAST.CDS.4008 or Paraburkholderia_fungorum_MAG_07__testmultiplegenomes.RAST.CDS.6358 or Paraburkholderia_fungorum_MAG_07__testmultiplegenomes.RAST.CDS.7596 or Paraburkholderia_fungorum_MAG_07__testmultiplegenomes.RAST.CDS.3557 or Paraburkholderia_fungorum_MAG_07__testmultiplegenomes.RAST.CDS.2735 or Paraburkholderia_fungorum_MAG_07__testmultiplegenomes.RAST.CDS.9345 or Paraburkholderia_fungorum_MAG_07__testmultiplegenomes.RAST.CDS.5394 or Paraburkholderia_fungorum_MAG_07__testmultiplegenomes.RAST.CDS.3699 or Paraburkholderia_fungorum_MAG_07__testmultiplegenomes.RAST.CDS.8498 or Paraburkholderia_fungorum_MAG_07__testmultiplegenomes.RAST.CDS.8504 or Paraburkholderia_fungorum_MAG_07__testmultiplegenomes.RAST.CDS.7119 or Paraburkholderia_fungorum_MAG_07__testmultiplegenomes.RAST.CDS.3676.
- H2O [cytosol_0] + ATP [cytosol_0] + Mg [extracellular_0] => ADP [cytosol_0] + Phosphate [cytosol_0] + H+ [cytosol_0] + Mg [cytosol_0]. Mg2 plus importing ATPase (EC 3.6.3.2, 7.2.2.m), encoded by unknown gene.
- Mg [cytosol_0] <=> Mg [extracellular_0]. magnesium transport in/out via permease (no H+) (EC 1.A.35.-.-), encoded by Paraburkholderia_fungorum_MAG_07__testmultiplegenomes.RAST.CDS.1846.
- L-Proline [cytosol_0] <=> L-Proline [extracellular_0]. L-proline transport via diffusion (extracellular to periplasm), encoded by Paraburkholderia_fungorum_MAG_07__testmultiplegenomes.RAST.CDS.8547 or Paraburkholderia_fungorum_MAG_07__testmultiplegenomes.RAST.CDS.4419 or Paraburkholderia_fungorum_MAG_07__testmultiplegenomes.RAST.CDS.2034 or Paraburkholderia_fungorum_MAG_07__testmultiplegenomes.RAST.CDS.9121.
- H2O [cytosol_0] + ATP [cytosol_0] + L-Proline [extracellular_0] => ADP [cytosol_0] + Phosphate [cytosol_0] + H+ [cytosol_0] + L-Proline [cytosol_0]. nonpolar amino acid transporting ATPase (EC 3.6.3.22), encoded by Paraburkholderia_fungorum_MAG_07__testmultiplegenomes.RAST.CDS.2524 or Paraburkholderia_fungorum_MAG_07__testmultiplegenomes.RAST.CDS.2525.
- H+ [extracellular_0] + L-Proline [extracellular_0] => H+ [cytosol_0] + L-Proline [cytosol_0]. L-proline transport in via proton symport, encoded by Paraburkholderia_fungorum_MAG_07__testmultiplegenomes.RAST.CDS.9121 or Paraburkholderia_fungorum_MAG_07__testmultiplegenomes.RAST.CDS.2034 or Paraburkholderia_fungorum_MAG_07__testmultiplegenomes.RAST.CDS.4419 or Paraburkholderia_fungorum_MAG_07__testmultiplegenomes.RAST.CDS.8547.